Cell Envelope Biosynthesis in Mycobacterium minnesotense DSM 45633
Subsystem of EMBL GEMs Mycobacterium minnesotense DSM 45633, a genome-scale metabolic model of Mycobacterium minnesotense DSM 45633. It holds 98 reactions and 43 genes.
The model file names no subsystems; reactions are grouped by the subsystem or pathway that their identifiers have in BiGG, VMH, KEGG or MetaCyc, so a group may be only a fragment of its pathway.

- Acetoacetyl-ACP + H+ + NADPH ⇌ (3R)-3-Hydroxyacyl-[acyl-carrier protein] + NADP+ in the cytosol. 3-oxoacyl-[acyl-carrier-protein] reductase (n-C4:0) (EC 1.1.1.100), encoded by WP_083024356.1 or WP_083026517.1 or WP_083026566.1 or WP_083027196.1 or WP_083027199.1.
- (3R)-3-Hydroxyacyl-[acyl-carrier protein] → But-2-enoyl-[acyl-carrier protein] + H2O in the cytosol. 3-hydroxyacyl-[acyl-carrier-protein] dehydratase (n-C4:0) (EC 4.2.1.58), no gene assigned.
- But-2-enoyl-[acyl-carrier protein] + H+ + NADH → Butyryl-ACP (n-C4:0ACP) + NAD+ in the cytosol. Enoyl-[acyl-carrier-protein] reductase (NADH) (n-C4:0) (EC 2.3.1.-), encoded by WP_083027179.1.
- Butyryl-ACP (n-C4:0ACP) + H+ + Malonyl-[acyl-carrier protein] → 3-Oxohexanoyl-[acyl-carrier protein] + Acyl carrier protein + CO2 in the cytosol. 3-oxoacyl-[acyl-carrier-protein] synthase (n-C6:0) (EC 2.3.1.86), encoded by WP_083022747.1.
- 3-Oxohexanoyl-[acyl-carrier protein] + H+ + NADPH ⇌ (R)-3-Hydroxyhexanoyl-[acyl-carrier protein] + NADP+ in the cytosol. 3-oxoacyl-[acyl-carrier-protein] reductase (n-C6:0) (EC 2.3.1.86), encoded by WP_083024356.1 or WP_083026517.1 or WP_083026566.1 or WP_083027196.1 or WP_083027199.1.
- (R)-3-Hydroxyhexanoyl-[acyl-carrier protein] → H2O + Trans-Hex-2-enoyl-[acyl-carrier protein] in the cytosol. 3-hydroxyacyl-[acyl-carrier-protein] dehydratase (n-C6:0) (EC 4.2.1.59), no gene assigned.
- H+ + NADH + Trans-Hex-2-enoyl-[acyl-carrier protein] → Hexanoyl-ACP (n-C6:0ACP) + NAD+ in the cytosol. Enoyl-[acyl-carrier-protein] reductase (NADH) (n-C6:0) (EC 2.3.1.-), encoded by WP_083027179.1.
- H+ + Hexanoyl-ACP (n-C6:0ACP) + Malonyl-[acyl-carrier protein] → 3-Oxooctanoyl-[acyl-carrier protein] + Acyl carrier protein + CO2 in the cytosol. 3-oxoacyl-[acyl-carrier-protein] synthase (n-C8:0) (EC 2.3.1.86), encoded by WP_083022747.1.
- 3-Oxooctanoyl-[acyl-carrier protein] + H+ + NADPH ⇌ (R)-3-Hydroxyoctanoyl-[acyl-carrier protein] + NADP+ in the cytosol. 3-oxoacyl-[acyl-carrier-protein] reductase (n-C8:0) (EC 2.3.1.86), encoded by WP_083024356.1 or WP_083026517.1 or WP_083026566.1 or WP_083027196.1 or WP_083027199.1.
- (R)-3-Hydroxyoctanoyl-[acyl-carrier protein] → H2O + Trans-Oct-2-enoyl-[acyl-carrier protein] in the cytosol. 3-hydroxyacyl-[acyl-carrier-protein] dehydratase (n-C8:0) (EC 4.2.1.59), no gene assigned.
- H+ + NADH + Trans-Oct-2-enoyl-[acyl-carrier protein] → NAD+ + Octanoyl-ACP (n-C8:0ACP) in the cytosol. Enoyl-[acyl-carrier-protein] reductase (NADH) (n-C8:0) (EC 2.3.1.-), encoded by WP_083027179.1.
- H+ + Malonyl-[acyl-carrier protein] + Octanoyl-ACP (n-C8:0ACP) → 3-Oxodecanoyl-[acyl-carrier protein] + Acyl carrier protein + CO2 in the cytosol. 3-oxoacyl-[acyl-carrier-protein] synthase (n-C10:0) (EC 2.3.1.86), encoded by WP_083022747.1.
- 3-Oxodecanoyl-[acyl-carrier protein] + H+ + NADPH ⇌ (R)-3-Hydroxydecanoyl-[acyl-carrier protein] + NADP+ in the cytosol. 3-oxoacyl-[acyl-carrier-protein] reductase (n-C10:0) (EC 2.3.1.86), encoded by WP_083024356.1 or WP_083026517.1 or WP_083026566.1 or WP_083027196.1 or WP_083027199.1.
- (R)-3-Hydroxydecanoyl-[acyl-carrier protein] → H2O + Trans-Dec-2-enoyl-[acyl-carrier protein] in the cytosol. 3-hydroxyacyl-[acyl-carrier-protein] dehydratase (n-C10:0) (EC 4.2.1.59), no gene assigned.
- H+ + NADH + Trans-Dec-2-enoyl-[acyl-carrier protein] → Decanoyl-ACP (n-C10:0ACP) + NAD+ in the cytosol. Enoyl-[acyl-carrier-protein] reductase (NADH) (n-C10:0) (EC 2.3.1.-), encoded by WP_083027179.1.
- Decanoyl-ACP (n-C10:0ACP) + H+ + Malonyl-[acyl-carrier protein] → 3-Oxododecanoyl-[acyl-carrier protein] + Acyl carrier protein + CO2 in the cytosol. 3-oxoacyl-[acyl-carrier-protein] synthase (n-C12:0) (EC 2.3.1.86), encoded by WP_083022747.1.
- 3-Oxododecanoyl-[acyl-carrier protein] + H+ + NADPH ⇌ (R)-3-Hydroxydodecanoyl-[acyl-carrier protein] + NADP+ in the cytosol. 3-oxoacyl-[acyl-carrier-protein] reductase (n-C12:0) (EC 2.3.1.86), encoded by WP_083024356.1 or WP_083026517.1 or WP_083026566.1 or WP_083027196.1 or WP_083027199.1.
- (R)-3-Hydroxydodecanoyl-[acyl-carrier protein] → H2O + Trans-Dodec-2-enoyl-[acyl-carrier protein] in the cytosol. 3-hydroxyacyl-[acyl-carrier-protein] dehydratase (n-C12:0) (EC 4.2.1.59), no gene assigned.
- H+ + NADH + Trans-Dodec-2-enoyl-[acyl-carrier protein] → Dodecanoyl-ACP (n-C12:0ACP) + NAD+ in the cytosol. Enoyl-[acyl-carrier-protein] reductase (NADH) (n-C12:0) (EC 2.3.1.-), encoded by WP_083027179.1.
- Dodecanoyl-ACP (n-C12:0ACP) + H+ + Malonyl-[acyl-carrier protein] → 3-Oxotetradecanoyl-[acyl-carrier protein] + Acyl carrier protein + CO2 in the cytosol. 3-oxoacyl-[acyl-carrier-protein] synthase (n-C14:0) (EC 2.3.1.86), encoded by WP_083022747.1.
- 3-Oxotetradecanoyl-[acyl-carrier protein] + H+ + NADPH ⇌ (R)-3-Hydroxytetradecanoyl-[acyl-carrier protein] + NADP+ in the cytosol. 3-oxoacyl-[acyl-carrier-protein] reductase (n-C14:0) (EC 2.3.1.86), encoded by WP_083024356.1 or WP_083026517.1 or WP_083026566.1 or WP_083027196.1 or WP_083027199.1.
- (R)-3-Hydroxytetradecanoyl-[acyl-carrier protein] → H2O + Trans-Tetradec-2-enoyl-[acyl-carrier protein] in the cytosol. 3-hydroxyacyl-[acyl-carrier-protein] dehydratase (n-C14:0) (EC 4.2.1.59), no gene assigned.
- H+ + NADH + Trans-Tetradec-2-enoyl-[acyl-carrier protein] → Myristoyl-ACP (n-C14:0ACP) + NAD+ in the cytosol. Enoyl-[acyl-carrier-protein] reductase (NADH) (n-C14:0) (EC 2.3.1.-), encoded by WP_083027179.1.
- H+ + Malonyl-[acyl-carrier protein] + Myristoyl-ACP (n-C14:0ACP) → 3-Oxohexadecanoyl-[acyl-carrier protein] + Acyl carrier protein + CO2 in the cytosol. 3-oxoacyl-[acyl-carrier-protein] synthase (n-C16:0) (EC 2.3.1.86), encoded by WP_083022747.1.
- 3-Oxohexadecanoyl-[acyl-carrier protein] + H+ + NADPH ⇌ R-3-hydroxypalmitoyl-[acyl-carrier protein] + NADP+ in the cytosol. 3-oxoacyl-[acyl-carrier-protein] reductase (n-C16:0) (EC 2.3.1.86), encoded by WP_083024356.1 or WP_083026517.1 or WP_083026566.1 or WP_083027196.1 or WP_083027199.1.
- R-3-hydroxypalmitoyl-[acyl-carrier protein] → H2O + Trans-Hexadec-2-enoyl-[acyl-carrier protein] in the cytosol. 3-hydroxyacyl-[acyl-carrier-protein] dehydratase (n-C16:0) (EC 4.2.1.59), no gene assigned.
- H+ + NADH + Trans-Hexadec-2-enoyl-[acyl-carrier protein] → NAD+ + Palmitoyl-ACP (n-C16:0ACP) in the cytosol. Enoyl-[acyl-carrier-protein] reductase (NADH) (n-C16:0) (EC 1.3.1.9), encoded by WP_083027179.1.
- H+ + Malonyl-[acyl-carrier protein] + Palmitoyl-ACP (n-C16:0ACP) → 3-Oxooctadecanoyl-[acyl-carrier protein] + Acyl carrier protein + CO2 in the cytosol. 3-oxoacyl-[acyl-carrier-protein] synthase (n-C18:0) (EC 2.3.1.41), encoded by WP_083022747.1.
- 3-Oxooctadecanoyl-[acyl-carrier protein] + H+ + NADPH ⇌ (R)-3-Hydroxyoctadecanoyl-[acyl-carrier protein] + NADP+ in the cytosol. 3-oxoacyl-[acyl-carrier-protein] reductase (n-C18:0) (EC 1.1.1.100), encoded by WP_083024356.1 or WP_083026517.1 or WP_083026566.1 or WP_083027196.1 or WP_083027199.1.
- (R)-3-Hydroxyoctadecanoyl-[acyl-carrier protein] → H2O + Trans-octadec-2-enoyl-[acyl-carrier protein] in the cytosol. 3-hydroxyacyl-[acyl-carrier-protein] dehydratase (n-C18:0) (EC 4.2.1.61), no gene assigned.
- H+ + NADH + Trans-octadec-2-enoyl-[acyl-carrier protein] → NAD+ + Octadecanoyl-ACP (n-C18:0ACP) in the cytosol. Enoyl-[acyl-carrier-protein] reductase (NADH) (n-C18:0) (EC 1.3.1.9), encoded by WP_083027179.1.
- Acyl carrier protein + ATP + Decanoate (n-C10:0) → AMP + Decanoyl-ACP (n-C10:0ACP) + Diphosphate in the cytosol. Acyl-[acyl-carrier-protein] synthetase  (n-C10:0) (EC 6.2.1.20), no gene assigned.
- Trans-Dec-2-enoyl-[acyl-carrier protein] ⇌ Cis-dec-3-enoyl-[acyl-carrier protein] (n-C10:1) in the cytosol. Trans-2-decenoyl-ACP isomerase, no gene assigned.
- Cis-dec-3-enoyl-[acyl-carrier protein] (n-C10:1) + H+ + Malonyl-[acyl-carrier protein] → 3-oxo-cis-dodec-5-enoyl-[acyl-carrier protein] + Acyl carrier protein + CO2 in the cytosol. 3-oxoacyl-[acyl-carrier-protein] synthase (n-C12:1) (EC 2.3.1.41), encoded by WP_083022747.1.
- 3-oxo-cis-dodec-5-enoyl-[acyl-carrier protein] + H+ + NADPH → (R)-3-hydroxy-cis-dodec-5-enoyl-[acyl-carrier protein] + NADP+ in the cytosol. 3-oxoacyl-[acyl-carrier-protein] reductase (n-C12:1) (EC 1.1.1.100), encoded by WP_083024356.1 or WP_083026517.1 or WP_083026566.1 or WP_083027196.1 or WP_083027199.1.
- (R)-3-hydroxy-cis-dodec-5-enoyl-[acyl-carrier protein] → H2O + Trans-3-cis-5-dodecenoyl-[acyl-carrier protein] in the cytosol. 3-hydroxyacyl-[acyl-carrier-protein] dehydratase (n-C12:1) (EC 4.2.1.61), no gene assigned.
- H+ + NADH + Trans-3-cis-5-dodecenoyl-[acyl-carrier protein] → Cis-dodec-5-enoyl-[acyl-carrier protein] (n-C12:1) + NAD+ in the cytosol. Enoyl-[acyl-carrier-protein] reductase (NADH) (n-C12:1) (EC 1.3.1.9), encoded by WP_083027179.1.
- Cis-dodec-5-enoyl-[acyl-carrier protein] (n-C12:1) + H+ + Malonyl-[acyl-carrier protein] → 3-oxo-cis-myristol-7-eoyl-[acyl-carrier protein] + Acyl carrier protein + CO2 in the cytosol. 3-oxoacyl-[acyl-carrier-protein] synthase (n-C14:1) (EC 2.3.1.41), encoded by WP_083022747.1.
- 3-oxo-cis-myristol-7-eoyl-[acyl-carrier protein] + H+ + NADPH → (R)-3-hydroxy-cis-myristol-7-eoyl-[acyl-carrier protein] + NADP+ in the cytosol. 3-oxoacyl-[acyl-carrier-protein] reductase (n-C14:1) (EC 1.1.1.100), encoded by WP_083024356.1 or WP_083026517.1 or WP_083026566.1 or WP_083027196.1 or WP_083027199.1.
- (R)-3-hydroxy-cis-myristol-7-eoyl-[acyl-carrier protein] → H2O + Trans-3-cis-7-myristoleoyl-[acyl-carrier protein] in the cytosol. 3-hydroxyacyl-[acyl-carrier-protein] dehydratase (n-C14:1) (EC 4.2.1.61), no gene assigned.
- H+ + NADH + Trans-3-cis-7-myristoleoyl-[acyl-carrier protein] → NAD+ + Cis-tetradec-7-enoyl-[acyl-carrier protein] (n-C14:1) in the cytosol. Enoyl-[acyl-carrier-protein] reductase (NADH) (n-C14:1) (EC 1.3.1.9), encoded by WP_083027179.1.
- H+ + Malonyl-[acyl-carrier protein] + Cis-tetradec-7-enoyl-[acyl-carrier protein] (n-C14:1) → 3-oxo-cis-palm-9-eoyl-[acyl-carrier protein] + Acyl carrier protein + CO2 in the cytosol. 3-oxoacyl-[acyl-carrier-protein] synthase (n-C16:1) (EC 2.3.1.41), encoded by WP_083022747.1.
- 3-oxo-cis-palm-9-eoyl-[acyl-carrier protein] + H+ + NADPH → (R)-3-hydroxy-cis-palm-9-eoyl-[acyl-carrier protein] + NADP+ in the cytosol. 3-oxoacyl-[acyl-carrier-protein] reductase (n-C16:1) (EC 1.1.1.100), encoded by WP_083024356.1 or WP_083026517.1 or WP_083026566.1 or WP_083027196.1 or WP_083027199.1.
- (R)-3-hydroxy-cis-palm-9-eoyl-[acyl-carrier protein] → H2O + Trans-3-cis-9-palmitoleoyl-[acyl-carrier protein] in the cytosol. 3-hydroxyacyl-[acyl-carrier-protein] dehydratase (n-C16:1) (EC 4.2.1.61), no gene assigned.
- H+ + NADH + Trans-3-cis-9-palmitoleoyl-[acyl-carrier protein] → Cis-hexadec-9-enoyl-[acyl-carrier protein] (n-C16:1) + NAD+ in the cytosol. Enoyl-[acyl-carrier-protein] reductase (NADH) (n-C16:1) (EC 1.3.1.9), encoded by WP_083027179.1.
- H+ + Cis-hexadec-9-enoyl-[acyl-carrier protein] (n-C16:1) + Malonyl-[acyl-carrier protein] → 3-oxo-cis-vacc-11-enoyl-[acyl-carrier protein] + Acyl carrier protein + CO2 in the cytosol. 3-oxoacyl-[acyl-carrier-protein] synthase (n-C18:1) (EC 2.3.1.179), encoded by WP_083022747.1.
- 3-oxo-cis-vacc-11-enoyl-[acyl-carrier protein] + H+ + NADPH → (R)-3-hydroxy-cis-vacc-11-enoyl-[acyl-carrier protein] + NADP+ in the cytosol. 3-oxoacyl-[acyl-carrier-protein] reductase (n-C18:1) (EC 1.1.1.100), encoded by WP_083024356.1 or WP_083026517.1 or WP_083026566.1 or WP_083027196.1 or WP_083027199.1.
- (R)-3-hydroxy-cis-vacc-11-enoyl-[acyl-carrier protein] → H2O + Trans-3-cis-11-vacceoyl-[acyl-carrier protein] in the cytosol. 3-hydroxyacyl-[acyl-carrier-protein] dehydratase (n-C18:1) (EC 4.2.1.61), no gene assigned.
- H+ + NADH + Trans-3-cis-11-vacceoyl-[acyl-carrier protein] → NAD+ + Cis-octadec-11-enoyl-[acyl-carrier protein] (n-C18:1) in the cytosol. Enoyl-[acyl-carrier-protein] reductase (NADH) (n-C18:1) (EC 1.3.1.9), encoded by WP_083027179.1.
- 2 D-Alanine + ATP ⇌ ADP + D-Alanyl-D-alanine + H+ + Phosphate in the cytosol. D-alanine-D-alanine ligase (reversible) (EC 6.3.2.4), encoded by WP_083024237.1.
- D-Alanyl-D-alanine + ATP + UDP-N-acetylmuramoyl-L-alanyl-D-gamma-glutamyl-meso-2,6-diaminopimelate → ADP + H+ + Phosphate + UDP-N-acetylmuramoyl-L-alanyl-D-glutamyl-meso-2,6-diaminopimeloyl-D-alanyl-D-alanine in the cytosol. UDP-N-acetylmuramoyl-L-alanyl-D-glutamyl-meso-2,6-diaminopimeloyl-D-alanyl-D-alanine synthetase (EC 6.3.2.10), encoded by WP_083025178.1.
- Undecaprenyl phosphate + UDP-N-acetylmuramoyl-L-alanyl-D-glutamyl-meso-2,6-diaminopimeloyl-D-alanyl-D-alanine → Undecaprenyl-diphospho-N-acetylmuramoyl-L-alanyl-D-glutamyl-meso-2,6-diaminopimeloyl-D-alanyl-D-alanine + UMP in the cytosol. Phospho-N-acetylmuramoyl-pentapeptide-transferase (meso-2,6-diaminopimelate) (EC 2.7.8.13), encoded by WP_083025176.1.
- UDP-N-acetyl-D-glucosamine + Undecaprenyl-diphospho-N-acetylmuramoyl-L-alanyl-D-glutamyl-meso-2,6-diaminopimeloyl-D-alanyl-D-alanine → H+ + Undecaprenyl-diphospho-N-acetylmuramoyl-(N-acetylglucosamine)-L-ala-D-glu-meso-2,6-diaminopimeloyl-D-ala-D-ala + UDP in the cytosol. UDP-N-acetylglucosamine-N-acetylmuramyl-(pentapeptide)pyrophosphoryl-undecaprenol N-acetylglucosamine transferase (EC 2.4.1.227), encoded by WP_083025171.1.
- Undecaprenyl-diphospho-N-acetylmuramoyl-(N-acetylglucosamine)-L-ala-D-glu-meso-2,6-diaminopimeloyl-D-ala-D-ala [cytosol] ⇌ Undecaprenyl-diphospho-N-acetylmuramoyl-(N-acetylglucosamine)-L-ala-D-glu-meso-2,6-diaminopimeloyl-D-ala-D-ala [extracellular space]. PBP substrate translocator, encoded by WP_083022948.1.
- Ethanolamine → Acetaldehyde + Ammonium in the cytosol. Ethanolamine ammonia-lyase (EC 4.3.1.7), no gene assigned.
- ATP [cytosol] + CoA [cytosol] + Decanoate (n-C10:0) [periplasm] + H+ [periplasm] → AMP [cytosol] + Decanoyl-CoA (n-C10:0CoA) [cytosol] + H+ [cytosol] + Diphosphate [cytosol]. Fatty-acid-CoA ligase (decanoate transport via vectoral Co-A coupling), encoded by WP_083022416.1 or WP_083022586.1 or WP_083023876.1 or WP_083025652.1 or WP_083026860.1 or WP_083027151.1.
- Decanoyl-CoA (n-C10:0CoA) + H2O → CoA + Decanoate (n-C10:0) + H+ in the cytosol. Fatty-acid-CoA thioesterase (decanoate) (EC 3.1.2.2), encoded by WP_083025583.1 or WP_083026665.1.
- ATP [cytosol] + CoA [cytosol] + Dodecanoate (n-C12:0) [periplasm] + H+ [periplasm] → AMP [cytosol] + Dodecanoyl-CoA (n-C12:0CoA) [cytosol] + H+ [cytosol] + Diphosphate [cytosol]. Fatty-acid-CoA ligase (dodecanoate transport via vectoral Co-A coupling), encoded by WP_083022416.1 or WP_083022586.1 or WP_083023876.1 or WP_083025652.1 or WP_083026860.1 or WP_083027151.1.
- Dodecanoyl-CoA (n-C12:0CoA) + H2O → CoA + Dodecanoate (n-C12:0) + H+ in the cytosol. Fatty-acid-CoA thioesterase (dodecanoate) (EC 3.1.2.2), encoded by WP_083025583.1 or WP_083026665.1.
- ATP [cytosol] + CoA [cytosol] + H+ [periplasm] + Tetradecanoate (n-C14:0) [periplasm] → AMP [cytosol] + H+ [cytosol] + Diphosphate [cytosol] + Tetradecanoyl-CoA (n-C14:0CoA) [cytosol]. Fatty-acid-CoA ligase (tetradecanoate transport via vectoral Co-A coupling), encoded by WP_083022416.1 or WP_083022586.1 or WP_083023876.1 or WP_083025652.1 or WP_083026860.1 or WP_083027151.1.
- H2O + Tetradecanoyl-CoA (n-C14:0CoA) → CoA + H+ + Tetradecanoate (n-C14:0) in the cytosol. Fatty-acid-CoA thioesterase (tetradecanoate) (EC 3.1.2.2), encoded by WP_083023283.1 or WP_083025583.1 or WP_083026665.1.
- ATP [cytosol] + CoA [cytosol] + H+ [periplasm] + Tetradecenoate (n-C14:1) [periplasm] → AMP [cytosol] + H+ [cytosol] + Diphosphate [cytosol] + Tetradecenoyl-CoA (n-C14:1CoA) [cytosol]. Fatty-acid-CoA ligase (tetradecenoate transport via vectoral Co-A coupling), encoded by WP_083022416.1 or WP_083022586.1 or WP_083023876.1 or WP_083025652.1 or WP_083026860.1.
- ATP [cytosol] + CoA [cytosol] + H+ [periplasm] + Hexadecanoate (n-C16:0) [periplasm] → AMP [cytosol] + H+ [cytosol] + Palmitoyl-CoA (n-C16:0CoA) [cytosol] + Diphosphate [cytosol]. Fatty-acid-CoA ligase (hexadecanoate transport via vectoral Co-A coupling), encoded by WP_083022416.1 or WP_083022586.1 or WP_083023876.1 or WP_083025652.1 or WP_083026860.1 or WP_083027151.1.
- H2O + Palmitoyl-CoA (n-C16:0CoA) → CoA + H+ + Hexadecanoate (n-C16:0) in the cytosol. Fatty-acid-CoA thioesterase (hexadecanoate) (EC 3.1.2.22), encoded by WP_083023283.1 or WP_083025583.1 or WP_083026665.1.
- ATP [cytosol] + CoA [cytosol] + H+ [periplasm] + Hexadecenoate (n-C16:1) [periplasm] → AMP [cytosol] + H+ [cytosol] + Hexadecenoyl-CoA (n-C16:1CoA) [cytosol] + Diphosphate [cytosol]. Fatty-acid-CoA ligase (hexadecenoate transport via vectoral Co-A coupling), encoded by WP_083022416.1 or WP_083022586.1 or WP_083023876.1 or WP_083025652.1 or WP_083026860.1.
- H2O + Hexadecenoyl-CoA (n-C16:1CoA) → CoA + H+ + Hexadecenoate (n-C16:1) in the cytosol. Fatty-acid-CoA thioesterase (hexadecenoate), encoded by WP_083025583.1 or WP_083026665.1.
- ATP [cytosol] + CoA [cytosol] + H+ [periplasm] + Octadecanoate (n-C18:0) [periplasm] → AMP [cytosol] + H+ [cytosol] + Diphosphate [cytosol] + Stearoyl-CoA (n-C18:0CoA) [cytosol]. Fatty-acid-CoA ligase (octadecanoate transport via vectoral Co-A coupling), encoded by WP_083022416.1 or WP_083022586.1 or WP_083023876.1 or WP_083025652.1 or WP_083026860.1.
- H2O + Stearoyl-CoA (n-C18:0CoA) → CoA + H+ + Octadecanoate (n-C18:0) in the cytosol. Fatty-acid-CoA thioesterase (octadecanoate) (EC 3.1.2.2), encoded by WP_083023283.1 or WP_083025583.1 or WP_083026665.1.
- ATP [cytosol] + CoA [cytosol] + H+ [periplasm] + Octadecenoate (n-C18:1) [periplasm] → AMP [cytosol] + H+ [cytosol] + Octadecenoyl-CoA (n-C18:1CoA) [cytosol] + Diphosphate [cytosol]. Fatty-acid-CoA ligase (octadecenoate transport via vectoral Co-A coupling), encoded by WP_083022416.1 or WP_083022586.1 or WP_083023876.1 or WP_083025652.1 or WP_083026860.1.
- H2O + Octadecenoyl-CoA (n-C18:1CoA) → CoA + H+ + Octadecenoate (n-C18:1) in the cytosol. Fatty-acid-CoA thioesterase (octadecenoate), encoded by WP_083025583.1 or WP_083026665.1.
- ATP [cytosol] + CoA [cytosol] + H+ [periplasm] + Hexanoate (n-C6:0) [periplasm] → AMP [cytosol] + H+ [cytosol] + Hexanoyl-CoA (n-C6:0CoA) [cytosol] + Diphosphate [cytosol]. Fatty-acid-CoA ligase (hexanoate transport via vectoral Co-A coupling), encoded by WP_083022416.1 or WP_083022586.1 or WP_083023876.1 or WP_083025652.1 or WP_083026860.1 or WP_083027151.1.
- H2O + Hexanoyl-CoA (n-C6:0CoA) → CoA + H+ + Hexanoate (n-C6:0) in the cytosol. Fatty-acid-CoA thioesterase (hexanoate), encoded by WP_083025583.1 or WP_083026665.1.
- ATP [cytosol] + CoA [cytosol] + H+ [periplasm] + Octanoate (n-C8:0) [periplasm] → AMP [cytosol] + H+ [cytosol] + Octanoyl-CoA (n-C8:0CoA) [cytosol] + Diphosphate [cytosol]. Fatty-acid-CoA ligase (octanoate transport via vectoral Co-A coupling), encoded by WP_083022416.1 or WP_083022586.1 or WP_083023876.1 or WP_083025652.1 or WP_083026860.1 or WP_083027151.1.
- H2O + Octanoyl-CoA (n-C8:0CoA) → CoA + H+ + Octanoate (n-C8:0) in the cytosol. Fatty-acid-CoA thioesterase (octanoate), encoded by WP_083025583.1 or WP_083026665.1.
- Acetyl-CoA + D-Glucosamine 1-phosphate → N-Acetyl-D-glucosamine 1-phosphate + CoA + H+ in the cytosol. Glucosamine-1-phosphate N-acetyltransferase (EC 2.3.1.157), encoded by WP_083025925.1.
- N-Acetyl-D-glucosamine 1-phosphate + H+ + UTP → Diphosphate + UDP-N-acetyl-D-glucosamine in the cytosol. UDP-N-acetylglucosamine diphosphorylase (EC 2.7.7.23), encoded by WP_083025925.1.
- Phosphoenolpyruvate + UDP-N-acetyl-D-glucosamine → Phosphate + UDP-N-acetyl-3-O-(1-carboxyvinyl)-D-glucosamine in the cytosol. UDP-N-acetylglucosamine 1-carboxyvinyltransferase (EC 2.5.1.7), encoded by WP_083027830.1.
- H+ + NADPH + UDP-N-acetyl-3-O-(1-carboxyvinyl)-D-glucosamine → NADP+ + UDP-N-acetylmuramate in the cytosol. UDP-N-acetylenolpyruvoylglucosamine reductase (EC 1.3.1.98), encoded by WP_083022668.1.
- L-Alanine + ATP + UDP-N-acetylmuramate → ADP + H+ + Phosphate + UDP-N-acetylmuramoyl-L-alanine in the cytosol. UDP-N-acetylmuramoyl-L-alanine synthetase (EC 6.3.2.8), encoded by WP_083025168.1.
- ATP + D-Glutamate + UDP-N-acetylmuramoyl-L-alanine → ADP + H+ + Phosphate + UDP-N-acetylmuramoyl-L-alanyl-D-glutamate in the cytosol. UDP-N-acetylmuramoyl-L-alanyl-D-glutamate synthetase (EC 6.3.2.9), encoded by WP_083025322.1.
- Meso-2,6-Diaminoheptanedioate + ATP + UDP-N-acetylmuramoyl-L-alanyl-D-glutamate → ADP + H+ + Phosphate + UDP-N-acetylmuramoyl-L-alanyl-D-gamma-glutamyl-meso-2,6-diaminopimelate in the cytosol. UDP-N-acetylmuramoyl-L-alanyl-D-glutamyl-meso-2,6-diaminopimelate synthetase (EC 6.3.2.13), encoded by WP_083025325.1 or WP_083025457.1.
- CTP + D-Glucose 1-phosphate + H+ ⇌ Diphosphate + CDP-glucose in the cytosol. Alpha-D-glucose cytidylyltransferase (EC 2.7.7.33), no gene assigned.
- CDP-glucose → H2O + CDP-4-dehydro-6-deoxy-D-glucose in the cytosol. CDP glucose 4 6 dehydratase (EC 4.2.1.45), no gene assigned.
- H+ + NADH + CDP-4-dehydro-6-deoxy-D-glucose → H2O + NAD+ + CDP-4-dehydro-3-6-dideoxy-D-glucose in the cytosol. CDP 4 dehydro 6 deoxyglucose reductase, no gene assigned.
- H+ + NADH + CDP-4-dehydro-3-6-dideoxy-D-glucose → NAD+ + CDP-abequose in the cytosol. CDP abequose synthase, no gene assigned.
- DTTP + D-Glucose 1-phosphate + H+ → DTDPglucose + Diphosphate in the cytosol. Glucose-1-phosphate thymidylyltransferase (EC 2.7.7.24), encoded by WP_083022541.1.
- DTDPglucose → DTDP-4-dehydro-6-deoxy-D-glucose + H2O in the cytosol. DTDPglucose 4,6-dehydratase (EC 4.2.1.46), encoded by WP_083025341.1 or WP_083026801.1 or WP_083026899.1 or WP_083027021.1.
- DTDP-4-dehydro-6-deoxy-D-glucose → DTDP-4-dehydro-6-deoxy-L-mannose in the cytosol. DTDP-4-dehydrorhamnose 3,5-epimerase (EC 5.1.3.13), encoded by WP_083026753.1.
- DTDP-4-dehydro-6-deoxy-L-mannose + H+ + NADPH → DTDP-L-rhamnose + NADP+ in the cytosol. DTDP-4-dehydrorhamnose reductase (EC 1.1.1.133), encoded by WP_083023786.1.
- D-Glucose 1-phosphate + H+ + UTP → Diphosphate + UDPglucose in the cytosol. UTP-glucose-1-phosphate uridylyltransferase (irreversible) (EC 2.7.7.9), encoded by WP_083025797.1.
- D-Fructose 6-phosphate + L-Glutamine → D-Glucosamine 6-phosphate + L-Glutamate in the cytosol. Glutamine-fructose-6-phosphate transaminase (EC 2.6.1.16), encoded by WP_083025648.1 or WP_083026726.1.
- D-Glucosamine 1-phosphate ⇌ D-Glucosamine 6-phosphate in the cytosol. Phosphoglucosamine mutase (EC 5.4.2.10), no gene assigned.
- D-Glutamate ⇌ L-Glutamate in the cytosol. Glutamate racemase (EC 5.1.1.3), encoded by WP_083027607.1.
- H2O + 1D-myo-Inositol 1-phosphate → Myo-Inositol + Phosphate in the cytosol. Myo-inositol 1-phosphatase (EC 3.1.3.25), encoded by WP_083023310.1 or WP_083026491.1.
- Acetyl-CoA + Undecaprenyl diphosphate galactose-rhamnose-mannose-abequose → CoA + Undecaprenyl diphosphate galactose-rhamnose-mannose-abequose-acetyl in the cytosol. O-antigen Acetyl-Transferase, no gene assigned.
- H2O + Undecaprenyl diphosphate → H+ + Phosphate + Undecaprenyl phosphate in the cytosol. Undecaprenyl-diphosphatase, encoded by WP_083025303.1.
- GDP-D-mannose + H2O → GMP + 2 H+ + D-Mannose 1-phosphate in the cytosol. GDP-mannose phyrophosphatase (EC 3.6.1.21), no gene assigned.
- GDP + H+ + D-Mannose 1-phosphate → GDP-D-mannose + Phosphate in the cytosol. Mannose-1-phosphate guanylyltransferase (GDP) (EC 2.7.7.22), encoded by WP_083023984.1.